Organism: Chondrus crispus

Inferred computationally, by protein orthology, from the curated rice pathway; names of forms and residue numbers follow that pathway's proteins.

Steps:

Step 1: Synthesis of highly branched alpha-glucan
Reaction: a 1,4-alpha-D-glucan → a 1,4-alpha-D-glucan
Takes place in: plastid stroma
Enzyme or catalyst: CHC_T00008662001, 1,4-alpha-glucan branching enzyme activity (EC 2.4.1.18)
Where:
  a 1,4-alpha-D-glucan = (1->4)-alpha-D-glucan

Members (sub-pathways included) (3): CHC_T00003000001, CHC_T00008662001, CHC_T00008779001

Name of the pathway: Regulatory network of nutrient accumulation
Plant Reactome R-CCR-9626305

Part of: Seed development
Child pathways:
- Starch biosynthesis